(R)-pantothenate biosynthesis in Brevibacillus antibioticus

Class: Cofactor biosynthesis. Proteins placed by automatic annotation (unreviewed entries).

Sub-pathway: (R)-pantoate from 3-methyl-2-oxobutanoate
Step 1 of 2: 3-methyl-2-oxobutanoate hydroxymethyltransferase (EC 2.1.2.11). Genes: panB (E8L90_10215, A0A4U2Y5M3)
  (6R)-5,10-methylene-5,6,7,8-tetrahydrofolate + 3-methyl-2-oxobutanoate + H2O = 2-dehydropantoate + (6S)-5,6,7,8-tetrahydrofolate [RHEA:11824]
Step 2 of 2: 2-dehydropantoate 2-reductase (EC 1.1.1.169). Genes: E8L90_28175 (A0A4U2YEN3), E8L90_04040 (A0A4V5TK66)
  (R)-pantoate + NADP(+) = 2-dehydropantoate + NADPH + H(+) [RHEA:16233]

Sub-pathway: beta-alanine from L-aspartate
Step 1 of 1: aspartate 1-decarboxylase (EC 4.1.1.11). Genes: panD (E8L90_07930, A0A4U2Y4M4), panD (E8L90_10205, A0A4U2Y6M3)
  L-aspartate + H(+) = beta-alanine + CO2 [RHEA:19497]

Sub-pathway: (R)-pantothenate from (R)-pantoate and beta-alanine
Step 1 of 1: pantoate--beta-alanine ligase (AMP-forming) (EC 6.3.2.1). Genes: panC (E8L90_10210, A0A4U2Y5F5)
  (R)-pantoate + beta-alanine + ATP = (R)-pantothenate + AMP + diphosphate + H(+) [RHEA:10912]
